Enterococcus casseliflavus B6
=============================

Carbohydrate-active enzymes of this genome, by CAZy family (locus or protein name [GenBank protein]).
Taxonomy ID: 37734
Lineage: cellular organisms; Bacteria; Bacillati; Bacillota; Bacilli; Lactobacillales; Enterococcaceae; Enterococcus
Glycoside Hydrolases (GH) in 100 proteins; GlycosylTransferases (GT) in 30 proteins; Polysaccharide Lyases (PL) in 2 proteins; Carbohydrate Esterases (CE) in 7 proteins; Auxiliary Activitys (AA) in 1 proteins; Carbohydrate-Binding Modules (CBM) in 18 proteins

GH1 (21): ACM2W4_00785 [XOO94178.1]; ACM2W4_12530 [XOO93385.1]; ACM2W4_04080 [XOO94787.1]; ACM2W4_00315 [XOO94087.1]; ACM2W4_13005 [XOO93478.1]; ACM2W4_11285 [XOO93149.1]; ACM2W4_05095 [XOO94980.1]; ACM2W4_13025 [XOO93482.1]; ACM2W4_06065 [XOO95157.1]; ACM2W4_00690 [XOO94160.1]; ACM2W4_04170 [XOO94805.1]; ACM2W4_06640 [XOO95268.1]; ACM2W4_14105 [XOO93695.1]; ACM2W4_04035 [XOO94779.1]; ACM2W4_04165 [XOO94804.1]; ACM2W4_13605 [XOO93597.1]; ACM2W4_13230 (LacG) [XOO93523.1]; ACM2W4_05440 [XOO95041.1]; ACM2W4_00710 [XOO94164.1]; ACM2W4_05880 [XOO95120.1]; ACM2W4_16815 [XSS67600.1]
GH2 (1): ACM2W4_15385 [XOO93911.1]
GH3 (4): ACM2W4_03920 [XOO94758.1]; ACM2W4_05315 [XOO95019.1]; ACM2W4_09455 [XOO92818.1]; ACM2W4_01625 [XOO94341.1]
GH4 (5): ACM2W4_06635 [XOO95267.1]; ACM2W4_09415 [XOO95580.1]; ACM2W4_05795 [XOO95104.1]; ACM2W4_14020 [XOO93678.1]; ACM2W4_13155 [XOO93508.1]
GH8 (1): ACM2W4_03925 [XOO94759.1]
GH13 (1): ACM2W4_07390 [XOO95410.1]
GH20 (1): ACM2W4_13625 [XOO93601.1]
GH23 (1): ACM2W4_10845 [XOO93082.1]
GH27 (1): ACM2W4_02155 [XOO94444.1]
GH28 (3): ACM2W4_09325 [XOO92793.1]; ACM2W4_12475 (fragment) [XOO93375.1]; ACM2W4_12480 [XOO93376.1]
GH29 (1): ACM2W4_12955 [XOO93468.1]
GH31 (1): ACM2W4_12995 (YicI) [XOO93476.1]
GH32 (2): ACM2W4_04835 [XOO94933.1]; ACM2W4_15350 [XOO93904.1]
GH35 (2): ACM2W4_01020 [XOO94223.1]; ACM2W4_06745 [XOO95289.1]
GH36 (2): ACM2W4_04985 [XOO94960.1]; ACM2W4_05470 [XOO95046.1]
GH38 (3): ACM2W4_05085 [XOO94978.1]; ACM2W4_03725 (MngB) [XOO94725.1]; ACM2W4_04310 [XOO94832.1]
GH39 (1): ACM2W4_03865 [XOO94748.1]
GH42 (4): ACM2W4_05185 [XOO94995.1]; ACM2W4_06740 [XOO95288.1]; ACM2W4_04990 [XOO94961.1]; ACM2W4_10965 [XOO93105.1]
GH43 (4): ACM2W4_02150 [XOO94443.1]; ACM2W4_02135 [XOO94440.1]; ACM2W4_02130 [XOO94439.1]; ACM2W4_03870 [XOO94749.1]
GH43+CBM91 (4): ACM2W4_03940 [XOO94762.1]; ACM2W4_09305 [XOO92789.1]; ACM2W4_12990 [XOO93475.1]; ACM2W4_03850 [XOO94746.1]
GH51 (2): ACM2W4_02285 [XOO94469.1]; ACM2W4_02140 [XOO94441.1]
GH53+CBM61 (1): ACM2W4_13215 [XOO93520.1]
GH65 (3): ACM2W4_14045 [XOO93683.1]; ACM2W4_12940 [XOO93465.1]; ACM2W4_00220 [XOO94068.1]
GH67 (1): ACM2W4_03845 [XOO94745.1]
GH73 (3): ACM2W4_00870 [XOO94194.1]; ACM2W4_09180 [XOO92766.1]; ACM2W4_01510 [XOO94318.1]
GH73+CBM50 (3): ACM2W4_00400 [XOO94103.1]; ACM2W4_05565 [XOO95065.1]; ACM2W4_08265 [XOO92597.1]
GH73+CBM50+CBM50+CBM50+CBM50+CBM50 (1): ACM2W4_14485 [XOO93767.1]
GH85+CBM32 (1): ACM2W4_02180 [XOO94448.1]
GH88 (2): ACM2W4_01015 [XOO94222.1]; ACM2W4_02335 [XOO94479.1]
GH92 (1): ACM2W4_05070 [XOO94975.1]
GH94 (1): ACM2W4_01630 [XOO94342.1]
GH105 (2): ACM2W4_12520 [XOO93383.1]; ACM2W4_09330 [XOO92794.1]
GH115 (1): ACM2W4_07670 [XOO95568.1]
GH125 (1): ACM2W4_05080 [XOO94977.1]
GH127 (1): ACM2W4_02165 [XOO94446.1]
GH140 (1): ACM2W4_00300 [XOO94084.1]
GH142 (1): ACM2W4_12470 [XOO93374.1]
GH154 (3): ACM2W4_01005 [XOO94220.1]; ACM2W4_02300 [XOO94472.1]; ACM2W4_02330 [XOO94478.1]
GH170 (4): ACM2W4_05995 [XOO95143.1]; ACM2W4_09910 [XOO92906.1]; ACM2W4_01790 [XOO94373.1]; ACM2W4_08335 [XOO92610.1]
GT1 (3): ACM2W4_05640 (fragment) [XOO95077.1]; ACM2W4_07840 [XOO95495.1]; ACM2W4_05635 (PssD) (fragment) [XOO95555.1]
GT2 (7): ACM2W4_00895 [XOO94199.1]; ACM2W4_04070 [XOO94786.1]; ACM2W4_02610 [XOO94528.1]; ACM2W4_14985 [XOO93836.1]; ACM2W4_05655 [XOO95080.1]; ACM2W4_10310 [XOO92979.1]; ACM2W4_10250 [XOO92967.1]
GT4 (4): ACM2W4_06920 [XOO95321.1]; ACM2W4_10295 [XOO92976.1]; ACM2W4_10315 [XOO92980.1]; ACM2W4_06925 [XOO95322.1]
GT5 (1): ACM2W4_09965 (GlgA) [XOO92915.1]
GT8 (1): ACM2W4_14815 [XOO93802.1]
GT26 (1): ACM2W4_10320 [XOO92981.1]
GT28 (1): ACM2W4_11660 (MurG) [XOO93221.1]
GT32 (2): ACM2W4_05645 [XOO95078.1]; ACM2W4_12220 [XOO93324.1]
GT35 (1): ACM2W4_09960 [XOO92914.1]
GT51 (3): ACM2W4_14440 [XOO93758.1]; ACM2W4_06465 [XOO95234.1]; ACM2W4_08200 [XOO92586.1]
GT119 (4): ACM2W4_07430 [XOO95418.1]; ACM2W4_08580 [XOO92658.1]; ACM2W4_13925 [XOO93660.1]; ACM2W4_08585 [XOO92659.1]
GT125 (1): ACM2W4_05660 (fragment) [XOO95081.1]
GTnc (1): ACM2W4_05650 [XOO95079.1]
PL26 (1): ACM2W4_12450 [XOO93370.1]
PL33 (1): ACM2W4_02310 (fragment) [XOO94474.1]
CE4 (2): ACM2W4_15915 [XOO94000.1]; ACM2W4_05705 [XOO95088.1]
CE7 (1): ACM2W4_01615 [XOO94339.1]
CE8 (1): ACM2W4_09315 [XOO92791.1]
CE9 (1): ACM2W4_09235 (NagA) [XOO92776.1]
CE12 (1): ACM2W4_09375 [XOO92803.1]
CE12+GH42 (1): ACM2W4_12430 [XOO93366.1]
AA10+CBM12 (1): ACM2W4_15245 [XOO93885.1]
CBM34+GH13 (1): ACM2W4_13330 [XOO93542.1]
CBM48+GH13 (2): ACM2W4_09980 (GlgB) [XOO95587.1]; ACM2W4_00260 (PulA) [XOO94076.1]
CBM50 (4): ACM2W4_12885 [XOO93455.1]; ACM2W4_01440 [XOO94304.1]; ACM2W4_10765 [XOO93066.1]; ACM2W4_03185 [XOO94630.1]